FMN biosynthesis in Paralysiella testudinis

Class: Cofactor biosynthesis. Proteins placed by automatic annotation (unreviewed entries).

Sub-pathway: FMN from riboflavin (ATP route)
Step 1 of 1: riboflavin kinase (EC 2.7.1.26); FAD synthase (EC 2.7.7.2). Genes: ribF (JQU52_00555, A0A892ZGA6)
  riboflavin + ATP = FMN + ADP + H(+) [RHEA:14357]
  FMN + ATP + H(+) = FAD + diphosphate [RHEA:17237]
